Organism: Rhizopus microsporus ATCC 52813. Proteins placed by automatic annotation (unreviewed entries).

Member: enoyl-CoA hydratase 2 (EC 4.2.1.119); (3R)-hydroxyacyl-CoA dehydrogenase (EC 1.1.1.n12). Genes: RHIMIDRAFT_210456 (A0A2G4T961)
  a (3R)-3-hydroxyacyl-CoA = a (2E)-enoyl-CoA + H2O [RHEA:26526]
  a (3R)-3-hydroxyacyl-CoA + NAD(+) = a 3-oxoacyl-CoA + NADH + H(+) [RHEA:32711]
Other members. Genes: RHIMIDRAFT_227135 (A0A2G4SUV3)

Pathway: fatty acid beta-oxidation (lipid metabolism) in Rhizopus microsporus ATCC 52813.
